A KEGG organism pathway
Organism: Pengzhenrongella sicca (Prokaryotes > Bacteria > Actinomycetota > Pengzhenrongella)
Derived from the reference map by orthology, which does not show that the pathway is active here.

## Reactions
* L-Tyrosine => L-Tyrosyl-tRNA(Tyr). ATP + L-Tyrosine + tRNA(Tyr) <=> AMP + Diphosphate + L-Tyrosyl-tRNA(Tyr) (R02918, EC 6.1.1.1). Catalysed by tyrosyl-tRNA synthetase: J4E96_07065.
* L-Alanine => L-Alanyl-tRNA. ATP + L-Alanine + tRNA(Ala) <=> AMP + Diphosphate + L-Alanyl-tRNA (R03038, EC 6.1.1.7). Catalysed by alanyl-tRNA synthetase: alaS (J4E96_11460).
* L-Arginine => L-Arginyl-tRNA(Arg). ATP + L-Arginine + tRNA(Arg) <=> AMP + Diphosphate + L-Arginyl-tRNA(Arg) (R03646, EC 6.1.1.19). Catalysed by arginyl-tRNA synthetase: J4E96_15680.
* L-Asparaginyl-tRNA(Asn) => L-Aspartyl-tRNA(Asn). L-Asparaginyl-tRNA(Asn) + L-Glutamate + Orthophosphate + ADP <=> L-Aspartyl-tRNA(Asn) + L-Glutamine + ATP + H2O (R04212, EC 6.3.5.6). Catalysed by aspartyl-tRNA(Asn)/glutamyl-tRNA(Gln) amidotransferase subunit A: gatA (J4E96_15300); aspartyl-tRNA(Asn)/glutamyl-tRNA(Gln) amidotransferase subunit B: gatB (J4E96_15295); aspartyl-tRNA(Asn)/glutamyl-tRNA(Gln) amidotransferase subunit C: gatC (J4E96_15305).
* L-Cysteine => L-Cysteinyl-tRNA(Cys). ATP + L-Cysteine + tRNA(Cys) <=> AMP + Diphosphate + L-Cysteinyl-tRNA(Cys) (R03650, EC 6.1.1.16). Catalysed by cysteinyl-tRNA synthetase: J4E96_01925.
* Glutaminyl-tRNA => L-Glutamyl-tRNA(Gln). Glutaminyl-tRNA + L-Glutamate + Orthophosphate + ADP <=> L-Glutamyl-tRNA(Gln) + L-Glutamine + ATP + H2O (R03905, EC 6.3.5.7). Catalysed by aspartyl-tRNA(Asn)/glutamyl-tRNA(Gln) amidotransferase subunit A: gatA; aspartyl-tRNA(Asn)/glutamyl-tRNA(Gln) amidotransferase subunit B: gatB; aspartyl-tRNA(Asn)/glutamyl-tRNA(Gln) amidotransferase subunit C: gatC.
* Glycine => Glycyl-tRNA(Gly). ATP + Glycine + tRNA(Gly) <=> AMP + Diphosphate + Glycyl-tRNA(Gly) (R03654, EC 6.1.1.14). Catalysed by glycyl-tRNA synthetase: J4E96_13915.
* L-Histidine => L-Histidyl-tRNA(His). ATP + L-Histidine + tRNA(His) <=> AMP + Diphosphate + L-Histidyl-tRNA(His) (R03655, EC 6.1.1.21). Catalysed by histidyl-tRNA synthetase: J4E96_11525.
* L-Isoleucine => L-Isoleucyl-tRNA(Ile). ATP + L-Isoleucine + tRNA(Ile) <=> AMP + Diphosphate + L-Isoleucyl-tRNA(Ile) (R03656, EC 6.1.1.5). Catalysed by isoleucyl-tRNA synthetase: J4E96_06010.
* L-Leucine => L-Leucyl-tRNA. ATP + L-Leucine + tRNA(Leu) <=> AMP + Diphosphate + L-Leucyl-tRNA (R03657, EC 6.1.1.4). Catalysed by leucyl-tRNA synthetase: J4E96_14115.
* L-Lysine => L-Lysyl-tRNA. ATP + L-Lysine + tRNA(Lys) <=> AMP + Diphosphate + L-Lysyl-tRNA (R03658, EC 6.1.1.6). Catalysed by lysyl-tRNA synthetase, class II: lysS (J4E96_01760).
* L-Methionine => L-Methionyl-tRNA. ATP + L-Methionine + tRNA(Met) <=> AMP + Diphosphate + L-Methionyl-tRNA (R03659, EC 6.1.1.10). Catalysed by methionyl-tRNA synthetase: J4E96_16585, J4E96_19640.
* L-Methionyl-tRNA + 10-Formyltetrahydrofolate <=> Tetrahydrofolate + N-Formylmethionyl-tRNA (R03940, EC 2.1.2.9). Catalysed by methionyl-tRNA formyltransferase: J4E96_10320.
* L-Phenylalanine => L-Phenylalanyl-tRNA(Phe). ATP + L-Phenylalanine + tRNA(Phe) <=> AMP + Diphosphate + L-Phenylalanyl-tRNA(Phe) (R03660, EC 6.1.1.20). Catalysed by phenylalanyl-tRNA synthetase alpha chain: pheS (J4E96_06960); phenylalanyl-tRNA synthetase beta chain: J4E96_06965.
* L-Proline => L-Prolyl-tRNA(Pro). ATP + L-Proline + tRNA(Pro) <=> AMP + Diphosphate + L-Prolyl-tRNA(Pro) (R03661, EC 6.1.1.15). Catalysed by prolyl-tRNA synthetase: J4E96_06315.
* L-Serine => L-Seryl-tRNA(Ser). ATP + L-Serine + tRNA(Ser) <=> AMP + Diphosphate + L-Seryl-tRNA(Ser) (R03662, EC 6.1.1.11). Catalysed by seryl-tRNA synthetase: serS (J4E96_00510).
* L-Threonine => L-Threonyl-tRNA(Thr). ATP + L-Threonine + tRNA(Thr) <=> AMP + Diphosphate + L-Threonyl-tRNA(Thr) (R03663, EC 6.1.1.3). Catalysed by threonyl-tRNA synthetase: J4E96_11635.
* L-Tryptophan => L-Tryptophanyl-tRNA(Trp). ATP + L-Tryptophan + tRNA(Trp) <=> AMP + Diphosphate + L-Tryptophanyl-tRNA(Trp) (R03664, EC 6.1.1.2). Catalysed by tryptophanyl-tRNA synthetase: trpS (J4E96_15925).
* L-Valine => L-Valyl-tRNA(Val). ATP + L-Valine + tRNA(Val) <=> AMP + Diphosphate + L-Valyl-tRNA(Val) (R03665, EC 6.1.1.9). Catalysed by valyl-tRNA synthetase: valS (J4E96_05740).
* L-Aspartate => L-Aspartyl-tRNA(Asp). tRNA(Asp) + L-Aspartate + ATP <=> L-Aspartyl-tRNA(Asp) + Diphosphate + AMP (R05577, EC 6.1.1.12). Catalysed by aspartyl-tRNA synthetase: aspS (J4E96_11505).
* L-Glutamate => L-Glutamyl-tRNA(Glu). tRNA(Glu) + L-Glutamate + ATP <=> L-Glutamyl-tRNA(Glu) + Diphosphate + AMP (R05578, EC 6.1.1.17). Catalysed by glutamyl-tRNA synthetase: J4E96_15120.
* L-Serine => L-Seryl-tRNA(Sec). ATP + L-Serine + tRNA(Sec) <=> AMP + Diphosphate + L-Seryl-tRNA(Sec) (R08218, EC 6.1.1.11). Catalysed by seryl-tRNA synthetase: serS.

## Other genes on the map
* J4E96_00050: tRNA-Ala [K14218]
* J4E96_14890: tRNA-Ala [K14218]
* J4E96_16770: tRNA-Ala [K14218]
* J4E96_00595: tRNA-Arg [K14219]
* J4E96_05450: tRNA-Arg [K14219]
* J4E96_15695: tRNA-Arg [K14219]
* J4E96_16860: tRNA-Arg [K14219]
* J4E96_13855: tRNA-Asn [K14220]
* J4E96_01040: tRNA-Asp [K14221]
* J4E96_11665: tRNA-Cys [K14222]
* J4E96_15110: tRNA-Gln [K14223]
* J4E96_16535: tRNA-Gln [K14223]
* J4E96_01045: tRNA-Glu [K14224]
* J4E96_15105: tRNA-Glu [K14224]
* J4E96_05690: tRNA-Gly [K14225]
* J4E96_11660: tRNA-Gly [K14225]
* J4E96_19075: tRNA-Gly [K14225]
* J4E96_05385: tRNA-His [K14226]
* J4E96_00045: tRNA-Ile [K14227]
* J4E96_00145: tRNA-Leu [K14228]
* J4E96_05330: tRNA-Leu [K14228]
* J4E96_07420: tRNA-Leu [K14228]
* J4E96_09385: tRNA-Leu [K14228]
* J4E96_16345: tRNA-Leu [K14228]
* J4E96_01110: tRNA-Lys [K14229]
* J4E96_05345: tRNA-Lys [K14229]
* J4E96_03095: tRNA-Met [K14230]
* J4E96_13845: tRNA-Ile [K14230]
* J4E96_17710: tRNA-Met [K14230]
* J4E96_01035: tRNA-Phe [K14231]
* J4E96_05695: tRNA-Pro [K14232]
* J4E96_09750: tRNA-Pro [K14232]
* J4E96_18395: tRNA-Pro [K14232]
* J4E96_00580: tRNA-Ser [K14233]
* J4E96_00590: tRNA-Ser [K14233]
* J4E96_18545: tRNA-Ser [K14233]
* J4E96_18870: tRNA-Ser [K14233]
* J4E96_01415: tRNA-Thr [K14234]
* J4E96_01970: tRNA-Thr [K14234]
* J4E96_17715: tRNA-Thr [K14234]
* J4E96_17640: tRNA-Trp [K14235]
* J4E96_17720: tRNA-Tyr [K14236]
* J4E96_11640: tRNA-Val [K14237]
* J4E96_11670: tRNA-Val [K14237]
* J4E96_13780: tRNA-Val [K14237]

The pathway described above: Aminoacyl-tRNA biosynthesis - Pengzhenrongella sicca
KEGG pathway psic00970
Class: Genetic Information Processing > Translation
